[NiFe] hydrogenase maturation in Kitasatospora aureofaciens

Class: Protein modification. Proteins placed by automatic annotation (unreviewed entries).

Member. Genes: HS99_0000920 (A0A1E7NF86)
  C-terminal L-cysteinyl-[HypE protein] + carbamoyl phosphate + ATP + H2O = C-terminal S-carboxamide-L-cysteinyl-[HypE protein] + AMP + phosphate + diphosphate + H(+) [RHEA:55636]
